Pantothenate biosynthesis II

Organism: Leersia perrieri
Source: Plant Reactome R-LPE-1119544; GO: pantothenate biosynthetic process (GO:0015940)

Inferred computationally, by protein orthology, from the curated rice pathway; names of forms and residue numbers follow that pathway's proteins.

Part of: Cofactor biosyntheses

Steps, following the curated links (steps without a link are placed after those that make their inputs):

Step 1: Branched-chain amino acid aminotransferase
Reaction: 2OG + L-Val → KIV + L-Glu
Location: cytosol
Catalyst: branched-chain-amino-acid transaminase, branched-chain-amino-acid:2-oxoglutarate transaminase activity (EC 2.6.1.42)
Where:
  2OG = 2-oxoglutarate(2-)
  L-Val = L-valine zwitterion
  KIV = 3-methyl-2-oxobutanoate
  L-Glu = L-glutamate(1-)
  branched-chain-amino-acid transaminase = any of LPERR10G13690, LPERR04G17500, LPERR03G00470
Follows, from another pathway: dihydroxy-acid dehydratase (in Valine biosynthesis)
Followed by: step 2

Step 2: 3-methyl-2-oxobutanoate hydroxymethyltransferase
Reaction: 5,10-methylene-THF + KIV + H2O → 2-dehydropantoate + THF
Location: cytosol
Catalyst: LPERR01G07460, 3-methyl-2-oxobutanoate hydroxymethyltransferase activity (EC 2.1.2.11)
Where:
  5,10-methylene-THF = (6R)-5,10-methylenetetrahydrofolic acid
  2-dehydropantoate = 2-dehydropantoic acid
  THF = (6S)-5,6,7,8-tetrahydrofolate(2-)

Step 3: Pantoate--beta-alanine ligase
Reaction: L-pantoate + b-Ala + ATP → PanK + PPi + AMP
Location: cytosol
Catalyst: LPERR03G35140, pantoate-beta-alanine ligase activity (EC 6.3.2.1)
Where:
  L-pantoate = (R)-pantoate
  b-Ala = beta-alanine zwitterion
  PanK = (R)-pantothenate
Leads on, in another pathway, to: Pantothenate kinase (in Pantothenate and coenzyme A biosynthesis III)

Members (5): LPERR01G07460, LPERR03G00470, LPERR03G35140, LPERR04G17500, LPERR10G13690